A KEGG organism pathway
Organism: Paracoccidioides lutzii Pb01 (Eukaryotes > Fungi > Ascomycetes > Eurotiomycetes)
Genes are placed on KEGG's reference pathway by orthology. The organism may not use every step.
Only part of this genome's gene assignments is listed here.

## Reaction sequence 1
1) UDP => dUDP. dUDP + Thioredoxin disulfide + H2O <=> Thioredoxin + UDP (R02018, EC 1.17.4.1). Catalysed by ribonucleoside-diphosphate reductase subunit M1: PAAG_07682; ribonucleoside-diphosphate reductase subunit M2: PAAG_02499.
2) dUDP <=> dUTP. ATP + dUDP <=> ADP + dUTP (R02331, EC 2.7.4.6). Catalysed by nucleoside-diphosphate kinase: PAAG_04291.
3) dUTP => dUMP. dUTP + H2O <=> dUMP + Diphosphate (R02100, EC 3.6.1.23). Catalysed by dUTP diphosphatase: PAAG_05611.
4) dUMP => dTMP. dUMP + 5,10-Methylenetetrahydrofolate <=> Dihydrofolate + dTMP (R02101, EC 2.1.1.45). Catalysed by thymidylate synthase: PAAG_08597.
5) dTMP => dTDP. ATP + dTMP <=> ADP + dTDP (R02094, EC 2.7.4.9). Catalysed by dTMP kinase: PAAG_04297.
6) dTDP <=> dTTP. ATP + dTDP <=> ADP + dTTP (R02093, EC 2.7.4.6). Catalysed by nucleoside-diphosphate kinase: PAAG_04291.

## Reaction sequence 2
1) UMP <=> UDP. ATP + UMP <=> ADP + UDP (R00158, EC 2.7.4.14). Catalysed by UMP-CMP kinase: PAAG_06700.
2) UDP <=> UTP. ATP + UDP <=> ADP + UTP (R00156, EC 2.7.4.6). Catalysed by nucleoside-diphosphate kinase: PAAG_04291.
3) UTP => CTP. ATP + UTP + Ammonia <=> ADP + Orthophosphate + CTP (R00571, EC 6.3.4.2). Catalysed by CTP synthase: PAAG_07312. Alternatively: ATP + UTP + L-Glutamine + H2O <=> ADP + Orthophosphate + CTP + L-Glutamate (R00573, EC 6.3.4.2). Catalysed by CTP synthase: PAAG_07312.
4) CTP <=> CDP. ATP + CDP <=> ADP + CTP (R00570, EC 2.7.4.6). Catalysed by nucleoside-diphosphate kinase: PAAG_04291.

## Reaction sequence 3
1) ADP => dADP. dADP + Thioredoxin disulfide + H2O <=> Thioredoxin + ADP (R02017, EC 1.17.4.1). Catalysed by ribonucleoside-diphosphate reductase subunit M1: PAAG_07682; ribonucleoside-diphosphate reductase subunit M2: PAAG_02499.
2) dADP => dATP. ATP + dADP <=> ADP + dATP (R01137, EC 2.7.4.6). Catalysed by nucleoside-diphosphate kinase: PAAG_04291.
3) New starting compound: GDP => dGDP. dGDP + Thioredoxin disulfide + H2O <=> GDP + Thioredoxin (R02019, EC 1.17.4.1). Catalysed by ribonucleoside-diphosphate reductase subunit M1: PAAG_07682; ribonucleoside-diphosphate reductase subunit M2: PAAG_02499.
4) dGDP => dGTP. ATP + dGDP <=> ADP + dGTP (R01857, EC 2.7.4.6). Catalysed by nucleoside-diphosphate kinase: PAAG_04291.
5) New starting compound: CDP => dCDP. dCDP + Thioredoxin disulfide + H2O <=> Thioredoxin + CDP (R02024, EC 1.17.4.1). Catalysed by ribonucleoside-diphosphate reductase subunit M1: PAAG_07682; ribonucleoside-diphosphate reductase subunit M2: PAAG_02499.
6) dCDP <=> dCTP. ATP + dCDP <=> ADP + dCTP (R02326, EC 2.7.4.6). Catalysed by nucleoside-diphosphate kinase: PAAG_04291.
7) New starting compound: UDP => dUDP. Reaction R02018 (PAAG_07682, PAAG_02499), as in step 1 of reaction sequence 1.
8) dUDP <=> dUTP. Reaction R02331 (PAAG_04291), as in step 2 of reaction sequence 1.

## Reaction sequence 4 (genes listed for only part of it)
1) L-Glutamine => Carbamoyl phosphate. 2 ATP + L-Glutamine + HCO3- + H2O <=> 2 ADP + Orthophosphate + L-Glutamate + Carbamoyl phosphate (R00575, EC 6.3.5.5). Catalysed by carbamoyl-phosphate synthase large subunit: PAAG_04686; carbamoyl-phosphate synthase small subunit: PAAG_00394; carbamoyl-phosphate synthase / aspartate carbamoyltransferase: PAAG_05242.
2) Carbamoyl phosphate => N-Carbamoyl-L-aspartate. Carbamoyl phosphate + L-Aspartate <=> Orthophosphate + N-Carbamoyl-L-aspartate (R01397, EC 2.1.3.2). Catalysed by carbamoyl-phosphate synthase / aspartate carbamoyltransferase: PAAG_05242.
3) N-Carbamoyl-L-aspartate <=> (S)-Dihydroorotate. (S)-Dihydroorotate + H2O <=> N-Carbamoyl-L-aspartate (R01993, EC 3.5.2.3). Catalysed by dihydroorotase: PAAG_06147.
4) (S)-Dihydroorotate <=> Orotate. (S)-Dihydroorotate + Quinone <=> Orotate + Hydroquinone (R01868, EC 1.3.5.2). Catalysed by dihydroorotate dehydrogenase: PAAG_06458.
5) Orotate + 5-Phospho-alpha-D-ribose 1-diphosphate <=> Orotidine 5'-phosphate. Orotidine 5'-phosphate + Diphosphate <=> Orotate + 5-Phospho-alpha-D-ribose 1-diphosphate (R01870, EC 2.4.2.10). Catalysed by orotate phosphoribosyltransferase: PAAG_00886.
6) Orotidine 5'-phosphate => UMP. Reaction R00965.

## Further reactions
- 3-Oxopropanoate => 3-Hydroxypropanoate. 3-Hydroxypropanoate + NADP+ <=> 3-Oxopropanoate + NADPH + H+ (R09289, EC 1.1.1.-). Catalysed by 3-hydroxy acid dehydrogenase / malonic semialdehyde reductase: PAAG_02354.
- Uracil => UMP. UMP + Diphosphate <=> Uracil + 5-Phospho-alpha-D-ribose 1-diphosphate (R00966, EC 2.4.2.9). Catalysed by uracil phosphoribosyltransferase: PAAG_06643, PAAG_08709.
- Uridine => UMP. ATP + Uridine <=> ADP + UMP (R00964, EC 2.7.1.48). Catalysed by uridine kinase: PAAG_02271.
- Uracil <=> Pseudouridine 5'-phosphate. Uracil + D-Ribose 5-phosphate <=> Pseudouridine 5'-phosphate + H2O (R01055, EC 4.2.1.70). Catalysed by pseudouridylate synthase / pseudouridine kinase: PAAG_01038.
- Uridine => UMP. UTP + Uridine <=> UDP + UMP (R00967). Catalysed by uridine kinase: PAAG_02271.
- Uridine => UMP. GTP + Uridine <=> GDP + UMP (R00968, EC 2.7.1.48). Catalysed by uridine kinase: PAAG_02271.
- Uridine => UMP. ITP + Uridine <=> IDP + UMP (R00970). Catalysed by uridine kinase: PAAG_02271.
- Uridine => Uracil. Uridine + H2O <=> Uracil + D-Ribose (R01080, EC 3.2.2.3). Catalysed by uridine nucleosidase: PAAG_08642.
- Uridine => UMP. dGTP + Uridine <=> dGDP + UMP (R01880). Catalysed by uridine kinase: PAAG_02271.
- Uridine => UMP. dTTP + Uridine <=> dTDP + UMP (R02097). Catalysed by uridine kinase: PAAG_02271.
- Uridine => UMP. dCTP + Uridine <=> dCDP + UMP (R02327). Catalysed by uridine kinase: PAAG_02271.
- Uridine => UMP. dUTP + Uridine <=> dUDP + UMP (R02332). Catalysed by uridine kinase: PAAG_02271.
- UDP => UMP. UDP + H2O <=> UMP + Orthophosphate (R00155, EC 3.6.1.5). Catalysed by Golgi apyrase: PAAG_02328.
- dUMP => dUDP. ATP + dUMP <=> ADP + dUDP (R02098, EC 2.7.4.9). Catalysed by dTMP kinase: PAAG_04297.
- dUMP => Deoxyuridine. dUMP + H2O <=> Deoxyuridine + Orthophosphate (R02102, EC 3.1.3.89). Catalysed by 5'-deoxynucleotidase: PAAG_03741.
- dTMP => Thymidine. dTMP + H2O <=> Thymidine + Orthophosphate (R01569, EC 3.1.3.89). Catalysed by 5'-deoxynucleotidase: PAAG_03741.
- dTDP => dTMP. dTDP + H2O <=> dTMP + Orthophosphate (R02092, EC 3.6.1.5). Catalysed by Golgi apyrase: PAAG_02328.
- dTTP => dTDP. dTTP + H2O <=> dTDP + Orthophosphate (R02095, EC 3.6.1.5). Catalysed by Golgi apyrase: PAAG_02328.
- UTP => UDP. UTP + H2O <=> UDP + Orthophosphate (R00159, EC 3.6.1.5). Catalysed by Golgi apyrase: PAAG_02328.
- Cytidine => CMP. ATP + Cytidine <=> ADP + CMP (R00513, EC 2.7.1.48). Catalysed by uridine kinase: PAAG_02271.
- Cytidine => CMP. UTP + Cytidine <=> UDP + CMP (R00516). Catalysed by uridine kinase: PAAG_02271.
- CMP <=> CDP. ATP + CMP <=> ADP + CDP (R00512, EC 2.7.4.14). Catalysed by UMP-CMP kinase: PAAG_06700.
- CDP => CMP. CDP + H2O <=> CMP + Orthophosphate (R00514, EC 3.6.1.5). Catalysed by Golgi apyrase: PAAG_02328.
- dCMP => dUMP. dCMP + H2O <=> dUMP + Ammonia (R01663, EC 3.5.4.12). Catalysed by dCMP deaminase: PAAG_00286.
- dCMP => Deoxycytidine. dCMP + H2O <=> Deoxycytidine + Orthophosphate (R01664, EC 3.1.3.89). Catalysed by 5'-deoxynucleotidase: PAAG_03741.
- dCMP <=> dCDP. ATP + dCMP <=> ADP + dCDP (R01665, EC 2.7.4.14). Catalysed by UMP-CMP kinase: PAAG_06700.
- 2'-Deoxy-5-hydroxymethylcytidine-5'-diphosphate => 2'-Deoxy-5-hydroxymethylcytidine-5'-triphosphate. 2'-Deoxy-5-hydroxymethylcytidine-5'-diphosphate + ATP <=> 2'-Deoxy-5-hydroxymethylcytidine-5'-triphosphate + ADP (R00139, EC 2.7.4.6). Catalysed by nucleoside-diphosphate kinase: PAAG_04291.
- Deoxycytidine => Deoxyuridine. Deoxycytidine + H2O <=> Deoxyuridine + Ammonia (R02485, EC 3.5.4.5). Catalysed by cytidine deaminase: PAAG_01751.
- Cytidine => CMP. GTP + Cytidine <=> GDP + CMP (R00517, EC 2.7.1.48). Catalysed by uridine kinase: PAAG_02271.
- Cytidine => CMP. dATP + Cytidine <=> dADP + CMP (R01548). Catalysed by uridine kinase: PAAG_02271.
- Cytidine => Uridine. Cytidine + H2O <=> Uridine + Ammonia (R01878, EC 3.5.4.5). Catalysed by cytidine deaminase: PAAG_01751.
- Cytidine => CMP. dGTP + Cytidine <=> dGDP + CMP (R02091). Catalysed by uridine kinase: PAAG_02271.
- Cytidine => CMP. dCTP + Cytidine <=> dCDP + CMP (R02371). Catalysed by uridine kinase: PAAG_02271.
- Cytidine => CMP. dUTP + Cytidine <=> dUDP + CMP (R02372). Catalysed by uridine kinase: PAAG_02271.
- CTP => CDP. CTP + H2O <=> CDP + Orthophosphate (R00569, EC 3.6.1.5). Catalysed by Golgi apyrase: PAAG_02328.
- Pseudouridine => Pseudouridine 5'-phosphate. ATP + Pseudouridine <=> ADP + Pseudouridine 5'-phosphate (R03315, EC 2.7.1.83). Catalysed by pseudouridylate synthase / pseudouridine kinase: PAAG_01038.

Name of this pathway: Pyrimidine metabolism - Paracoccidioides lutzii Pb01
KEGG pathway pbl00240
Class: Metabolism > Nucleotide metabolism

## Modules complete in this genome
- Pyrimidine ribonucleotide biosynthesis, UMP => UDP/UTP,CDP/CTP (M00052)
- Deoxyribonucleotide biosynthesis, ADP/GDP/CDP/UDP => dATP/dGTP/dCTP/dUTP (M00053)
- Pyrimidine deoxyribonucleotide biosynthesis, UDP => dTTP (M00938)
